Klebsiella_quasipneumoniae_IF1SW_B2 (RamanLab/Metabolic-Modelling-of-the-ISS-Microbiome): Starch and sucrose metabolism
Organism: Klebsiella quasipneumoniae
3 reactions.
The model file names no subsystems; reactions are grouped by the subsystem or pathway that their identifiers have in BiGG, VMH, KEGG or MetaCyc, so a group may be only a fragment of its pathway.

1. UDPglucose:D-fructose-6-phosphate 2-alpha-D-glucosyltransferase, EC 2.4.1.14
   6-Phosphosucrose + UDP -> UDP-glucose + D-fructose-6-phosphate  (cytosol)

2. Maltodextrin glucosidase (maltotriose), EC 2.4.1.8, 3.2.1.20
   H2O + Amylotriose -> Maltose + D-Glucose  (cytosol)

3. Amylomaltase (maltotriose), EC 2.4.1.8, 4.2.1.131, 2.4.1.25, 3.2.1.20
   D-Glucose + Maltotetraose -> Amylotriose + Maltose  (cytosol)